Autophagy - other - Caenorhabditis briggsae (nematode)
KEGG pathway cbr04136
Organism: Caenorhabditis briggsae (nematode) (Eukaryotes > Animals > other Ecdysozoa > Nematodes)
Derived from the reference map by orthology, which does not show that the pathway is active here.
Class: Cellular Processes > Transport and catabolism

Interactions and regulation (reference wiring, genes placed by orthology)
* Key: -> activation, -| inhibition, => induced expression, =| repressed expression, --- binding, -+- dissociation, ..> indirect effect, -/- lost interaction, ... state change.
* Cbr-daf-15 --- Cbr-let-363
* Cbr-let-363 --- CBG_03961 [MLST8]
* the complex of Cbr-daf-15 + Cbr-let-363 + CBG_03961 [MLST8] -| the complex of Cbr-unc-51/CBG_24636 [ULK2] + Cbr-atg-13 + CBG_10567 [ATG101]/CBG_10577 [ATG101] (phosphorylation)
* the complex of Cbr-daf-15 + Cbr-let-363 + CBG_03961 [MLST8] -> Cbr-ppfr-4
* Cbr-ppfr-4 -> Cbr-let-92
* Cbr-let-92 -| the complex of Cbr-unc-51/CBG_24636 [ULK2] + Cbr-atg-13 + CBG_10567 [ATG101]/CBG_10577 [ATG101] (dephosphorylation)
* Cbr-unc-51/CBG_24636 [ULK2] -> Cbr-atg-13
* Cbr-atg-13 --- CBG_10567 [ATG101]/CBG_10577 [ATG101]
* Cbr-vps-34 -> 1-Phosphatidyl-D-myo-inositol (phosphorylation)
* Cbr-atg-10 -> Cbr-lgg-3
* Cbr-atg-5 --- Cbr-lgg-3
* Cbr-atg-16.2/Cbr-atg-16.1 --- the complex of Cbr-lgg-3 + Cbr-atg-5
* the complex of Cbr-atg-16.2/Cbr-atg-16.1 + Cbr-lgg-3 + Cbr-atg-5 -> Cbr-lgg-1 (indirect effect)
* the complex of Cbr-atg-16.2/Cbr-atg-16.1 + Cbr-lgg-3 + Cbr-atg-5 -> Cbr-atg-3
* Cbr-atg-3 -> Cbr-lgg-1
* Cbr-atg-4.2/Cbr-atg-4.1 -> Cbr-lgg-1
* Cbr-atg-4.2/Cbr-atg-4.1 -| the complex of Cbr-lgg-1 + Phosphatidylethanolamine
* Cbr-atg-7 -> Cbr-lgg-3; Cbr-lgg-1

Genes
* Cbr-daf-15 (CBG_21644): Protein CBR-DAF-15 [K07204]
* Cbr-let-363 (CBG_12850): Protein CBR-LET-363 [K07203; EC 2.7.11.1]
* CBG_03961: Protein CBG03961 [K08266]
* Cbr-unc-51 (CBG_24635): Protein CBR-UNC-51 [K08269; EC 2.7.11.1]
* CBG_24636: Protein CBG24636 [K08269; EC 2.7.11.1]
* Cbr-atg-13 (CBG_16674): Protein CBR-ATG-13 [K08331]
* CBG_10567: Protein CBG10567 [K19730]
* CBG_10577: Protein CBG10577 [K19730]
* Cbr-ppfr-4 (CBG_09827): Protein CBR-PPFR-4 [K17606]
* Cbr-let-92 (CBG_06179): Protein CBR-LET-92 [K04382; EC 3.1.3.16]
* Cbr-atg-2 (CBG_10898): Protein CBR-ATG-2 [K17906]
* CBG_01467: Protein CBG01467 [K17908]
* Cbr-atg-18 (CBG_01469): Protein CBR-ATG-18 [K17908]
* Cbr-bec-1 (CBG_19886): Protein CBR-BEC-1 [K08334]
* Cbr-vps-34 (CBG_22101): Protein CBR-VPS-34 [K00914; EC 2.7.1.137]
* CBG_02750: Protein CBG02750 [K08333; EC 2.7.11.1]
* Cbr-lgg-3 (CBG_08998): Protein CBR-LGG-3 [K08336]
* Cbr-atg-5 (CBG_22152): Protein CBR-ATG-5 [K08339]
* Cbr-atg-16.2 (CBG_02663): Protein CBR-ATG-16.2 [K17890]
* Cbr-atg-16.1 (CBG_14468): Protein CBR-ATG-16.1 [K17890]
* Cbr-atg-7 (CBG_06001): Protein CBR-ATG-7 [K08337]
* Cbr-atg-10 (CBG_00514): Protein CBR-ATG-10 [K17888]
* Cbr-atg-3 (CBG_13964): Protein CBR-ATG-3 [K08343]
* Cbr-lgg-1 (CBG_02633): Protein CBR-LGG-1 [K08341]
* Cbr-atg-4.2 (CBG_06097): Protein CBR-ATG-4.2 [K08342; EC 3.4.22.-]
* Cbr-atg-4.1 (CBG_19805): Protein CBR-ATG-4.1 [K08342; EC 3.4.22.-]
